# Glycine, serine and threonine metabolism - Wohlfahrtiimonas chitiniclastica
KEGG pathway wcn00260
Organism: Wohlfahrtiimonas chitiniclastica (Prokaryotes > Bacteria > other Gammaproteobacteria > Wohlfahrtiimonas)
Genes are placed on KEGG's reference pathway by orthology. The organism may not use every step.
Class: Metabolism > Amino acid metabolism

Serine is derived from 3-phospho-D-glycerate, an intermediate of glycolysis, and glycine is derived from serine. Threonine is an essential amino acid, which animals cannot synthesize. In bacteria and plants, threonine is derived from aspartate.

Threonine biosynthesis, aspartate => homoserine => threonine (module M00018, partly present)
(1) L-Aspartate => 4-Phospho-L-aspartate. ATP + L-Aspartate <=> ADP + 4-Phospho-L-aspartate (R00480, EC 2.7.2.4). Catalysed by aspartate kinase: PE074_07090.
(2) 4-Phospho-L-aspartate => L-Aspartate 4-semialdehyde. L-Aspartate 4-semialdehyde + Orthophosphate + NADP+ <=> 4-Phospho-L-aspartate + NADPH + H+ (R02291, EC 1.2.1.11). Catalysed by aspartate-semialdehyde dehydrogenase: asd (PE074_04030).
(3) L-Aspartate 4-semialdehyde <=> L-Homoserine. L-Homoserine + NAD+ <=> L-Aspartate 4-semialdehyde + NADH + H+ (R01773, EC 1.1.1.3). Catalysed by homoserine dehydrogenase: PE074_06265. Alternatively: L-Homoserine + NADP+ <=> L-Aspartate 4-semialdehyde + NADPH + H+ (R01775, EC 1.1.1.3). Catalysed by homoserine dehydrogenase: PE074_06265.
(4) L-Homoserine => O-Phospho-L-homoserine. Reaction R01771. No gene is listed for this step.
(5) O-Phospho-L-homoserine => L-Threonine. O-Phospho-L-homoserine + H2O <=> L-Threonine + Orthophosphate (R01466, EC 4.2.3.1). Catalysed by threonine synthase: thrC (PE074_05170).

Serine biosynthesis, glycerate-3P => serine (module M00020, partly present)
(1) 3-Phospho-D-glycerate <=> 3-Phosphonooxypyruvate. 3-Phospho-D-glycerate + NAD+ <=> 3-Phosphonooxypyruvate + NADH + H+ (R01513, EC 1.1.1.95). Catalysed by D-3-phosphoglycerate dehydrogenase / 2-oxoglutarate reductase: serA (PE074_05175).
(2) 3-Phosphonooxypyruvate <=> O-Phospho-L-serine. O-Phospho-L-serine + 2-Oxoglutarate <=> 3-Phosphonooxypyruvate + L-Glutamate (R04173, EC 2.6.1.52). Catalysed by phosphoserine aminotransferase: serC (PE074_06990).
(3) O-Phospho-L-serine => L-Serine. Reaction R00582. No gene is listed for this step.

Further reactions
- L-Aspartate 4-semialdehyde => L-2,4-Diaminobutanoate. L-Glutamate + L-Aspartate 4-semialdehyde <=> 2-Oxoglutarate + L-2,4-Diaminobutanoate (R06977, EC 2.6.1.76). Catalysed by diaminobutyrate-2-oxoglutarate transaminase: PE074_08800.
- Glycine <=> L-Serine. 5,10-Methylenetetrahydrofolate + Glycine + H2O <=> Tetrahydrofolate + L-Serine (R00945, EC 2.1.2.1). Catalysed by glycine hydroxymethyltransferase: PE074_09595.
- L-Serine => Pyruvate. L-Serine <=> Pyruvate + Ammonia (R00220, EC 4.3.1.19). Catalysed by threonine dehydratase: ilvA (PE074_03680).
- Betaine aldehyde => Betaine. Betaine aldehyde + NAD+ + H2O <=> Betaine + NADH + 2 H+ (R02565, EC 1.2.1.8). Catalysed by betaine-aldehyde dehydrogenase: PE074_01865.
- Betaine aldehyde => Betaine. Betaine aldehyde + NADP+ + H2O <=> Betaine + NADPH + 2 H+ (R02566, EC 1.2.1.8). Catalysed by betaine-aldehyde dehydrogenase: PE074_01865.
- Dihydrolipoylprotein => Lipoylprotein. Dihydrolipoylprotein + NAD+ <=> Lipoylprotein + NADH + H+ (R03815, EC 1.8.1.4). Catalysed by dihydrolipoyl dehydrogenase: lpdA (PE074_04260), lpdA (PE074_08515).
- L-2,4-Diaminobutanoate => 1,3-Diaminopropane. L-2,4-Diaminobutanoate <=> 1,3-Diaminopropane + CO2 (R07650, EC 4.1.1.86). Catalysed by L-2,4-diaminobutyrate decarboxylase: PE074_08795.
- Aminoacetone => Methylglyoxal. Aminoacetone + H2O + Oxygen <=> Methylglyoxal + Ammonia + Hydrogen peroxide (R02529, EC 1.4.3.4). Catalysed by monoamine oxidase: PE074_07930.
- L-Allothreonine => L-2-Amino-3-oxobutanoic acid. L-Allothreonine + NADP+ <=> L-2-Amino-3-oxobutanoic acid + NADPH + H+ (R10851, EC 1.1.1.381). Catalysed by 3-hydroxy acid dehydrogenase / malonic semialdehyde reductase: PE074_02070.
- L-Threonine => 2-Oxobutanoate. L-Threonine <=> 2-Oxobutanoate + Ammonia (R00996, EC 4.3.1.19). Catalysed by threonine dehydratase: ilvA.
- L-Serine => Phosphatidylserine. CDP-diacylglycerol + L-Serine <=> CMP + Phosphatidylserine (R01800, EC 2.7.8.8). Catalysed by CDP-diacylglycerol---serine O-phosphatidyltransferase: pssA (PE074_05315).
- L-Serine => L-Tryptophan. L-Serine + Indoleglycerol phosphate <=> L-Tryptophan + D-Glyceraldehyde 3-phosphate + H2O (R02722, EC 4.2.1.20). Catalysed by tryptophan synthase alpha chain: trpA (PE074_05690); tryptophan synthase beta chain: trpB (PE074_05685).
- 2-Phospho-D-glycerate <=> 3-Phospho-D-glycerate (R01518, EC 5.4.2.12). Catalysed by 2,3-bisphosphoglycerate-independent phosphoglycerate mutase: gpmI (PE074_07605).

Other genes on the map
- PE074_02085: glyoxylate/hydroxypyruvate reductase
